Degradation of flavonoids - Rhizobium grahamii
KEGG pathway rgr00946
Organism: Rhizobium grahamii (Prokaryotes > Bacteria > Alphaproteobacteria > Rhizobium)
Projected from a reference pathway through KEGG orthologs, so not all of it need apply to this organism.
Class: Metabolism > Biosynthesis of other secondary metabolites

Flavonoids are polyphenolic compounds with the C6-C3-C6 skeleton structure. Natural flavonoids, including their O-glycoside and C-glycoside forms, are synthesized as plant secondary metabolites and thus ubiquitously found in foods of plant origin. Because of the potential health benefits of dietary flavonoids, there has been much interest in characterizing the involvement of gut microbiome and identifying key metabolites and their interactions. For example, equol metabolized from soy products is known to have estrogenic activity.

Reactions
  Daidzin => Daidzein. Daidzin + H2O <=> Daidzein + beta-D-Glucose (R13051, EC 3.2.1.21). Catalysed by beta-glucosidase: FZ934_13945.
  Genistin => Genistein. Genistin + H2O <=> Genistein + beta-D-Glucose (R13052, EC 3.2.1.21). Catalysed by beta-glucosidase: FZ934_13945.
  Rutin => Isoquercitrin. Rutin + H2O <=> Isoquercitrin + beta-L-Rhamnose (R13063, EC 3.2.1.40). Catalysed by alpha-L-rhamnosidase: FZ934_26445.
  Isoquercitrin => Quercetin. Isoquercitrin + H2O <=> Quercetin + beta-D-Glucose (R13065, EC 3.2.1.21). Catalysed by beta-glucosidase: FZ934_13945.
  Naringin => Naringenin 7-O-beta-D-glucoside. Naringin + H2O <=> Naringenin 7-O-beta-D-glucoside + beta-L-Rhamnose (R13064, EC 3.2.1.40). Catalysed by alpha-L-rhamnosidase: FZ934_26445.
  Naringenin 7-O-beta-D-glucoside => Naringenin. Naringenin 7-O-beta-D-glucoside + H2O <=> Naringenin + beta-D-Glucose (R13081, EC 3.2.1.21). Catalysed by beta-glucosidase: FZ934_13945.
